Organism: Aleadryas rufinucha. Proteins placed by automatic annotation (unreviewed entries).

Member: alkylglycerone-phosphate synthase (EC 2.5.1.26). Genes: Agps_2 (ALERUF_R07783, A0A7K8I4I6), Agps_1 (ALERUF_R07782, A0A7K8I7F6), Agps_0 (ALERUF_R07781, A0A7K8I7M2)
  a long chain fatty alcohol + a 1-acylglycerone 3-phosphate = a 1-O-alkylglycerone 3-phosphate + a long-chain fatty acid + H(+) [RHEA:36171]

Pathway: ether lipid biosynthesis (glycerolipid metabolism) in Aleadryas rufinucha.
